Polypeptide chain elongation in Sulfitobacter guttiformis

Class: Protein biosynthesis. Proteins placed by automatic annotation (unreviewed entries).

Other members. Genes: efp (C8N30_0470, A0A420DNR2)
